Pathway: Pinene, camphor and geraniol degradation - Chitinibacter bivalviorum
KEGG pathway chiz00907
Organism: Chitinibacter bivalviorum (Prokaryotes > Bacteria > Betaproteobacteria > Chitinibacter)
Projected from a reference pathway through KEGG orthologs, so not all of it need apply to this organism.
Class: Metabolism > Metabolism of terpenoids and polyketides

[Reactions]
* 7-Methyl-3-oxo-6-octenoyl-CoA => 5-Methylhex-4-enoyl-CoA. 7-Methyl-3-oxo-6-octenoyl-CoA + CoA <=> 5-Methylhex-4-enoyl-CoA + Acetyl-CoA (R08091, EC 2.3.1.16). Catalysed by acetyl-CoA acyltransferase: HQ393_06115.
* 5-Methyl-3-oxo-4-hexenoyl-CoA => 3-Methylcrotonyl-CoA. 5-Methyl-3-oxo-4-hexenoyl-CoA + CoA <=> 3-Methylcrotonyl-CoA + Acetyl-CoA (R08095, EC 2.3.1.16). Catalysed by acetyl-CoA acyltransferase: HQ393_06115.
